Transport, Outer Membrane Porin in Halomonas saccharevitans CGMCC 1 6493
Subsystem of EMBL GEMs Halomonas saccharevitans CGMCC 1 6493, a genome-scale metabolic model of Halomonas saccharevitans CGMCC 1 6493. It holds 154 reactions and 5 genes.
The model file names no subsystems; reactions are grouped by the subsystem or pathway that their identifiers have in BiGG, VMH, KEGG or MetaCyc, so a group may be only a fragment of its pathway.

reaction | equation | compartment | EC | gene rule | PMID
Dihydroxyphenylacetaldehyde transport via diffusion (extracellular to periplasm) | 3,4-Dihydroxyphenylacetaldehyde [extracellular space] <-> 3,4-Dihydroxyphenylacetaldehyde [periplasm] | several | - | WP_089847071.1 | -
3 hydroxyphenylacetic acid transport via diffusion extracellular to periplasm | 3 Hydroxyphenylacetic acid [extracellular space] <-> 3 Hydroxyphenylacetic acid [periplasm] | several | - | WP_089847071.1 or WP_089848436.1 | -
3-hydroxypropionate transport via diffusion (extracellular to periplasm) | 3-Hydroxypropanoate [extracellular space] <-> 3-Hydroxypropanoate [periplasm] | several | - | WP_089847071.1 | -
LalaDgluMdap (tripeptide) transport via diffusion (extracellular to periplasm) | L-alanine-D-glutamate-meso-2,6-diaminoheptanedioate [extracellular space] <-> L-alanine-D-glutamate-meso-2,6-diaminoheptanedioate [periplasm] | several | - | WP_089847071.1 | -
LalaDgluMdapDala (pentapeptide) transport via diffusion (extracellular to periplasm) | L-alanine-D-glutamate-meso-2,6-diaminoheptanedioate-D-alanine [extracellular space] <-> L-alanine-D-glutamate-meso-2,6-diaminoheptanedioate-D-alanine [periplasm] | several | - | WP_089847071.1 | -
4-aminobutyrate transport via diffusion (extracellular to periplasm) | 4-Aminobutanoate [extracellular space] <-> 4-Aminobutanoate [periplasm] | several | - | WP_089847071.1 | -
Acetoacetate transport via diffusion (extracellular to periplasm) | Acetoacetate [extracellular space] <-> Acetoacetate [periplasm] | several | - | WP_089847071.1 | -
Acetaldehyde transport via diffusion (extracellular to periplasm) | Acetaldehyde [extracellular space] <-> Acetaldehyde [periplasm] | several | - | WP_089847071.1 | -
O-Acetyl-L-serine transport via diffusion (extracellular to periplasm) | O-Acetyl-L-serine [extracellular space] <-> O-Acetyl-L-serine [periplasm] | several | - | WP_089847071.1 | -
Acetate transport via diffusion (extracellular to periplasm) | Acetate [extracellular space] <-> Acetate [periplasm] | several | - | WP_089847071.1 or WP_089848842.1 or WP_089849284.1 | -
Adenine transport via diffusion (extracellular to periplasm) | Adenine [extracellular space] <-> Adenine [periplasm] | several | - | WP_089847071.1 | -
Agmatine transport via diffusion (extracellular to periplasm) | Agmatine [extracellular space] <-> Agmatine [periplasm] | several | - | WP_089847071.1 | -
D-alanyl-D-alanine (DalaDala) transport via diffusion (extracellular to periplasm) | D-Alanyl-D-alanine [extracellular space] <-> D-Alanyl-D-alanine [periplasm] | several | - | WP_089847071.1 | -
L-alanine transport via diffusion (extracellular to periplasm) | L-Alanine [extracellular space] <-> L-Alanine [periplasm] | several | - | WP_089847071.1 | -
GlcNAc-anhMurNAc transport via diffusion (extracellular to periplasm) | N-Acetyl-D-glucosamine(anhydrous)N-Acetylmuramic acid [extracellular space] <-> N-Acetyl-D-glucosamine(anhydrous)N-Acetylmuramic acid [periplasm] | several | - | WP_089847071.1 | -
L-arabinose transport via diffusion (extracellular to periplasm) | L-Arabinose [extracellular space] <-> L-Arabinose [periplasm] | several | - | WP_089847071.1 | -
L-arginine transport via diffusion (extracellular to periplasm) | L-Arginine [extracellular space] <-> L-Arginine [periplasm] | several | - | WP_089847071.1 | -
L-asparagine transport via diffusion (extracellular to periplasm) | L-Asparagine [extracellular space] <-> L-Asparagine [periplasm] | several | - | WP_089847071.1 | -
Arsenite transport via diffusion (extracellular to periplasm) | Arsenite [extracellular space] <-> Arsenite [periplasm] | several | - | WP_089847071.1 | -
L-aspartate transport via diffusion (extracellular to periplasm) | L-Aspartate [extracellular space] <-> L-Aspartate [periplasm] | several | - | WP_089847071.1 | -
Butyrate transport via diffusion (extracellular to periplasm) | Butyrate (n-C4:0) [extracellular space] <-> Butyrate (n-C4:0) [periplasm] | several | - | WP_089847071.1 or WP_089848842.1 or WP_089849284.1 | -
Calcium (Ca+2) transport via diffusion (extracellular to periplasm) | Calcium [extracellular space] <-> Calcium [periplasm] | several | 3.6.3.8 | WP_089847071.1 or WP_089848842.1 or WP_089849284.1 | -
Cadmium (Cd+2) transport via diffusion (extracellular to periplasm) | Cadmium [extracellular space] <-> Cadmium [periplasm] | several | - | WP_089847071.1 or WP_089848842.1 or WP_089849284.1 | -
L-Cysteinylglycine transport via diffusion (extracellular to periplasm) | Cys-Gly [extracellular space] <-> Cys-Gly [periplasm] | several | - | WP_089847071.1 | -
Choline transport via diffusion (extracellular to periplasm) | Choline [extracellular space] <-> Choline [periplasm] | several | - | WP_089847071.1 | -
Chitobiose transport via diffusion (extracellular to periplasm) | N,N'-diacetylchitobiose [extracellular space] <-> N,N'-diacetylchitobiose [periplasm] | several | - | WP_089847071.1 | -
Citrate transport via diffusion (extracellular to periplasm) | Citrate [extracellular space] <-> Citrate [periplasm] | several | - | WP_089847071.1 | -
Cellobiose transport transport via diffusion extracellular to periplasm | Cellobiose [extracellular space] <-> Cellobiose [periplasm] | several | - | WP_089847071.1 or WP_089848436.1 | -
Cellobiose transport via permease | Cellobiose [periplasm] -> Cellobiose [cytosol] | several | - | - | -
Chloride (Cl-1) transport via diffusion (extracellular to periplasm) | Chloride [extracellular space] <-> Chloride [periplasm] | several | - | WP_089847071.1 or WP_089848842.1 or WP_089849284.1 | -
Chloramphenicol transport via diffusion (extracellular to periplasm) | Chloramphenicol [extracellular space] <-> Chloramphenicol [periplasm] | several | - | WP_089847071.1 | -
CO2 transport via diffusion (extracellular to periplasm) | CO2 [extracellular space] <-> CO2 [periplasm] | several | - | WP_089847071.1 or WP_089848842.1 or WP_089849284.1 | -
Cobalt (Co+2) transport via diffusion (extracellular to periplasm) | Co2+ [extracellular space] <-> Co2+ [periplasm] | several | - | WP_089847071.1 or WP_089848842.1 or WP_089849284.1 | -
L-carnitine transport via diffusion (extracellular to periplasm) | L-Carnitine [extracellular space] <-> L-Carnitine [periplasm] | several | - | WP_089847071.1 | -
Cytosine transport via diffusion (extracellular to periplasm) | Cytosine [extracellular space] <-> Cytosine [periplasm] | several | - | WP_089847071.1 | -
Copper (Cu+2) transport via diffusion (extracellular to periplasm) | Cu2+ [extracellular space] <-> Cu2+ [periplasm] | several | - | WP_089847071.1 or WP_089848842.1 or WP_089849284.1 | -
Copper (Cu+1) transport via diffusion (extracellular to periplasm) | Cu+ [extracellular space] <-> Cu+ [periplasm] | several | - | WP_089847071.1 or WP_089848842.1 or WP_089849284.1 | -
Cyanate transport via diffusion (extracellular to periplasm) | Cyanate [extracellular space] <-> Cyanate [periplasm] | several | - | WP_089847071.1 | -
D-cysteine transport via diffusion (extracellular to periplasm) | D-Cysteine [extracellular space] <-> D-Cysteine [periplasm] | several | - | WP_089847071.1 | -
L-cysteine transport via diffusion (extracellular to periplasm) | L-Cysteine [extracellular space] <-> L-Cysteine [periplasm] | several | - | WP_089847071.1 | -
Cytidine transport via diffusion (extracellular to periplasm) | Cytidine [extracellular space] <-> Cytidine [periplasm] | several | - | WP_089847071.1 | -
D-Alanine transport via diffusion (extracellular to periplasm) | D-Alanine [extracellular space] <-> D-Alanine [periplasm] | several | - | WP_089847071.1 | -
D-arabinose transport via diffusion (extracellular to periplasm) | D Arabinose [extracellular space] <-> D Arabinose [periplasm] | several | - | WP_089847071.1 or WP_089848436.1 | -
Decanoate transport via diffusion (extracellular to periplasm) | Decanoate (n-C10:0) [extracellular space] <-> Decanoate (n-C10:0) [periplasm] | several | - | WP_089847071.1 | -
Dimethyl sulfoxide transport via diffusion (extracellular to periplasm) | Dimethyl sulfoxide [extracellular space] <-> Dimethyl sulfoxide [periplasm] | several | - | WP_089847071.1 | -
Dimethyl sulfide transport via diffusion (extracellular to periplasm) | Dimethyl sulfide [extracellular space] <-> Dimethyl sulfide [periplasm] | several | - | WP_089847071.1 | -
Dopamine transport via diffusion (extracellular to periplasm) | Dopamine [extracellular space] <-> Dopamine [periplasm] | several | - | WP_089847071.1 | -
Doxorubicin transport via diffusion (extracellular to periplasm) | Doxorubicin [extracellular space] <-> Doxorubicin [periplasm] | several | - | WP_089847071.1 | -
Ethanol transport via diffusion (extracellular to periplasm) | Ethanol [extracellular space] <-> Ethanol [periplasm] | several | - | WP_089847071.1 or WP_089848842.1 or WP_089849284.1 | -
Formaldehyde transport via diffusion (extracellular to periplasm) | Formaldehyde [extracellular space] <-> Formaldehyde [periplasm] | several | - | WP_089847071.1 | -
Iron (II) transport via diffusion (extracellular to periplasm) | Fe2+ [extracellular space] <-> Fe2+ [periplasm] | several | - | WP_089847071.1 or WP_089848842.1 or WP_089849284.1 | -
Iron (III) transport via diffusion (extracellular to periplasm) | Fe3+ [extracellular space] <-> Fe3+ [periplasm] | several | - | WP_089847071.1 or WP_089848842.1 or WP_089849284.1 | -
Formate transport via diffusion (extracellular to periplasm) | Formate [extracellular space] <-> Formate [periplasm] | several | - | WP_089847071.1 or WP_089848842.1 or WP_089849284.1 | -
D-fructose transport via diffusion (extracellular to periplasm) | D-Fructose [extracellular space] <-> D-Fructose [periplasm] | several | - | WP_089847071.1 | -
Fumarate transport via diffusion (extracellular to periplasm) | Fumarate [extracellular space] <-> Fumarate [periplasm] | several | - | WP_089847071.1 | -
Fusidic acid transport via diffusion (extracellular to periplasm) | Fusidic acid [extracellular space] <-> Fusidic acid [periplasm] | several | - | WP_089847071.1 | -
Glycero-3-phosphocholine transport via diffusion (extracellular to periplasm) | Sn-Glycero-3-phosphocholine [extracellular space] <-> Sn-Glycero-3-phosphocholine [periplasm] | several | - | WP_089847071.1 | -
Glycero-3-phosphoethanolamine transport via diffusion (extracellular to periplasm) | Sn-Glycero-3-phosphoethanolamine [extracellular space] <-> Sn-Glycero-3-phosphoethanolamine [periplasm] | several | - | WP_089847071.1 | -
Glycerophoglycerol transport via diffusion (extracellular to periplasm) | Glycerophosphoglycerol [extracellular space] <-> Glycerophosphoglycerol [periplasm] | several | - | WP_089847071.1 | -
Glycero-3-phospho-1-inositol transport via diffusion (extracellular to periplasm) | Sn-Glycero-3-phospho-1-inositol [extracellular space] <-> Sn-Glycero-3-phospho-1-inositol [periplasm] | several | - | WP_089847071.1 | -
Glycerophosphserine transport via diffusion (extracellular to periplasm) | Glycerophosphoserine [extracellular space] <-> Glycerophosphoserine [periplasm] | several | - | WP_089847071.1 | -
Beta D-galactose transport via diffusion (extracellular to periplasm) | Beta D-Galactose [extracellular space] <-> Beta D-Galactose [periplasm] | several | - | WP_089847071.1 | -
D-galactose transport via diffusion (extracellular to periplasm) | D-Galactose [extracellular space] <-> D-Galactose [periplasm] | several | - | WP_089847071.1 | -
D-gluconate transport via diffusion (extracellular to periplasm) | D-Gluconate [extracellular space] <-> D-Gluconate [periplasm] | several | - | WP_089847071.1 | -
Glucose transport via diffusion (extracellular to periplasm) | D-Glucose [extracellular space] <-> D-Glucose [periplasm] | several | - | WP_089847071.1 | -
D-glucuronat transport via diffusion (extracellular to periplasm) | D-Glucuronate [extracellular space] <-> D-Glucuronate [periplasm] | several | - | WP_089847071.1 or WP_089848842.1 or WP_089849284.1 | -
L-glutamine transport via diffusion (extracellular to periplasm) | L-Glutamine [extracellular space] <-> L-Glutamine [periplasm] | several | - | WP_089847071.1 | -
L-glutamate transport via diffusion (extracellular to periplasm) | L-Glutamate [extracellular space] <-> L-Glutamate [periplasm] | several | - | WP_089847071.1 | -
Glycine betaine transport via diffusion (extracellular to periplasm) | Glycine betaine [extracellular space] <-> Glycine betaine [periplasm] | several | - | WP_089847071.1 | -
Glycerol-2-phosphate transport via diffusion (extracellular to periplasm) | Glycerol 2-phosphate [extracellular space] <-> Glycerol 2-phosphate [periplasm] | several | - | WP_089847071.1 | -
Glycerol-3-phosphate transport via diffusion (extracellular to periplasm) | Glycerol 3-phosphate [extracellular space] <-> Glycerol 3-phosphate [periplasm] | several | - | WP_089847071.1 | -
Glycolate transport via diffusion (extracellular to periplasm) | Glycolate [extracellular space] <-> Glycolate [periplasm] | several | - | WP_089847071.1 | -
Glycerol transport via diffusion (extracellular to periplasm) | Glycerol [extracellular space] <-> Glycerol [periplasm] | several | - | WP_089847071.1 or WP_089848842.1 or WP_089849284.1 | -
Glycine transport via diffusion (extracellular to periplasm) | Glycine [extracellular space] <-> Glycine [periplasm] | several | - | WP_089847071.1 | -
Glutathione transport via diffusion (extracellular to periplasm) | Reduced glutathione [extracellular space] <-> Reduced glutathione [periplasm] | several | - | WP_089847071.1 | -
Hydrogen peroxide transport via diffusion (external) | Hydrogen peroxide [extracellular space] <-> Hydrogen peroxide [periplasm] | several | - | WP_089847071.1 | -
H2O transport via diffusion (extracellular to periplasm) | H2O [extracellular space] <-> H2O [periplasm] | several | - | WP_089847071.1 or WP_089848842.1 or WP_089849284.1 or WP_089852116.1 (can also be spontaneous) | -
H2s transport via diffusion (extracellular to periplasm) | Hydrogen sulfide [extracellular space] <-> Hydrogen sulfide [periplasm] | several | - | WP_089847071.1 | -
Hydrogen transport via diffusion (extracellular to periplasm) | H2 [extracellular space] <-> H2 [periplasm] | several | - | WP_089847071.1 or WP_089848842.1 or WP_089849284.1 | -
Mercury (Hg+2) transport via diffusion (extracellular to periplasm) | Hg2+ [extracellular space] <-> Hg2+ [periplasm] | several | - | WP_089847071.1 | -
L-histidine transport via diffusion (extracellular to periplasm) | L-Histidine [extracellular space] <-> L-Histidine [periplasm] | several | - | WP_089847071.1 | -
L-homoserine transport via diffusion (extracellular to periplasm) | L-Homoserine [extracellular space] <-> L-Homoserine [periplasm] | several | - | WP_089847071.1 | -
Proton transport via diffusion (extracellular to periplasm) | H+ [extracellular space] <-> H+ [periplasm] | several | - | WP_089847071.1 or WP_089848842.1 or WP_089849284.1 | -
Hexanoate transport via diffusion (extracellular to periplasm) | Hexanoate (n-C6:0) [extracellular space] <-> Hexanoate (n-C6:0) [periplasm] | several | - | WP_089847071.1 | -
Hypoxanthine transport via diffusion (extracellular to periplasm) | Hypoxanthine [extracellular space] <-> Hypoxanthine [periplasm] | several | - | WP_089847071.1 or WP_089848842.1 or WP_089849284.1 | -
L-isoleucine transport via diffusion (extracellular to periplasm) | L-Isoleucine [extracellular space] <-> L-Isoleucine [periplasm] | several | - | WP_089847071.1 or WP_089848842.1 or WP_089849284.1 | -
Indole transport via diffusion (extracellular to periplasm) | Indole [extracellular space] <-> Indole [periplasm] | several | - | WP_089847071.1 | -
Inositol transport via diffusion (extracellular to periplasm) | Myo-Inositol [extracellular space] <-> Myo-Inositol [periplasm] | several | - | WP_089847071.1 | -
Potassium transport via diffusion (extracellular to periplasm) | Potassium [extracellular space] <-> Potassium [periplasm] | several | - | WP_089847071.1 or WP_089848842.1 or WP_089849284.1 | -
L-alanyl-D-glutamate transport via diffusion (extracellular to periplasm) | L-alanine-D-glutamate [extracellular space] <-> L-alanine-D-glutamate [periplasm] | several | - | WP_089847071.1 | -
L-alanyl-L-glutamate transport via diffusion (extracellular to periplasm) | L-alanine-L-glutamate [extracellular space] <-> L-alanine-L-glutamate [periplasm] | several | - | WP_089847071.1 | -
Lactose transport via diffusion (extracellular to periplasm) | Lactose [extracellular space] <-> Lactose [periplasm] | several | - | WP_089847071.1 | -
L-leucine transport via diffusion (extracellular to periplasm) | L-Leucine [extracellular space] <-> L-Leucine [periplasm] | several | - | WP_089847071.1 or WP_089848842.1 or WP_089849284.1 | -
L-lactate transport via diffusion (extracellular to periplasm) | L-Lactate [extracellular space] <-> L-Lactate [periplasm] | several | - | WP_089847071.1 | -
L-lysine transport via diffusion (extracellular to periplasm) | L-Lysine [extracellular space] <-> L-Lysine [periplasm] | several | - | WP_089847071.1 or WP_089848842.1 or WP_089849284.1 | -
D-Malate transport via diffusion (extracellular to periplasm) | D-Malate [extracellular space] <-> D-Malate [periplasm] | several | - | WP_089847071.1 | -
Malate transport via diffusion (extracellular to periplasm) | L-Malate [extracellular space] <-> L-Malate [periplasm] | several | - | WP_089847071.1 | -
Melibiose transport via diffusion (extracellular to periplasm) | Melibiose [extracellular space] <-> Melibiose [periplasm] | several | - | WP_089847071.1 | -
Methanol transport via diffusion (extracellular to periplasm) | Methanol [extracellular space] <-> Methanol [periplasm] | several | - | WP_089847071.1 or WP_089848842.1 or WP_089849284.1 | -
L-methionine transport via diffusion (extracellular to periplasm) | L-Methionine [extracellular space] <-> L-Methionine [periplasm] | several | - | WP_089847071.1 | -
Magnesium (Mg+2) transport via diffusion (extracellular to periplasm) | Magnesium [extracellular space] <-> Magnesium [periplasm] | several | - | WP_089847071.1 or WP_089848842.1 or WP_089849284.1 | -
Minocycline transport via diffusion (extracellular to periplasm) | Minocycline [extracellular space] <-> Minocycline [periplasm] | several | - | WP_089847071.1 | -
Manganese (Mn+2) transport via diffusion (extracellular to periplasm) | Mn2+ [extracellular space] <-> Mn2+ [periplasm] | several | - | WP_089847071.1 or WP_089848842.1 or WP_089849284.1 | -
Molybdate transport via diffusion (extracellular to periplasm) | Molybdate [extracellular space] <-> Molybdate [periplasm] | several | - | WP_089847071.1 or WP_089848842.1 or WP_089849284.1 | -
Nitrious oxide transport via diffusion (extracellular to periplasm) | Nitrous oxide [extracellular space] <-> Nitrous oxide [periplasm] | several | - | WP_089847071.1 | -
Nicotinic acid transport via diffusion (extracellular to periplasm) | Nicotinate [extracellular space] <-> Nicotinate [periplasm] | several | - | WP_089847071.1 | -
Sodium transport via diffusion (extracellular to periplasm) | Sodium [extracellular space] <-> Sodium [periplasm] | several | - | WP_089847071.1 or WP_089848842.1 or WP_089849284.1 | -
Ammonia transport via diffusion (extracellular to periplasm) | Ammonium [extracellular space] <-> Ammonium [periplasm] | several | - | WP_089847071.1 or WP_089848842.1 or WP_089849284.1 (can also be spontaneous) | -
Nickel transport via diffusion (extracellular to periplasm) | Nickel [extracellular space] <-> Nickel [periplasm] | several | - | WP_089847071.1 or WP_089848842.1 or WP_089849284.1 | -
NMN transport via diffusion (extracellular to periplasm) | NMN [extracellular space] <-> NMN [periplasm] | several | - | WP_089847071.1 | -
Nitrite transport via diffusion (extracellular to periplasm) | Nitrite [extracellular space] <-> Nitrite [periplasm] | several | - | WP_089847071.1 or WP_089848842.1 or WP_089849284.1 | -
Nitrate transport via diffusion (extracellular to periplasm) | Nitrate [extracellular space] <-> Nitrate [periplasm] | several | - | WP_089847071.1 or WP_089848842.1 or WP_089849284.1 | -
Nitric oxide transport via diffusion (extracellular to periplasm) | Nitric oxide [extracellular space] <-> Nitric oxide [periplasm] | several | - | WP_089847071.1 | -
Oxygen transport via diffusion (extracellular to periplasm) | O2 [extracellular space] <-> O2 [periplasm] | several | - | WP_089847071.1 | -
Octanoate transport via diffusion (extracellular to periplasm) | Octanoate (n-C8:0) [extracellular space] <-> Octanoate (n-C8:0) [periplasm] | several | - | WP_089847071.1 | -
Ornithine transport via diffusion (extracellular to periplasm) | Ornithine [extracellular space] <-> Ornithine [periplasm] | several | - | WP_089847071.1 | -
Phenethylacetaldehyde transport via diffusion (extracellular to periplasm) | Phenylacetaldehyde [extracellular space] <-> Phenylacetaldehyde [periplasm] | several | - | WP_089847071.1 | -
Phosphate transport via diffusion (extracellular to periplasm) | Phosphate [extracellular space] <-> Phosphate [periplasm] | several | - | WP_089847071.1 or WP_089848842.1 or WP_089849284.1 | -
Pantothenate transport via diffusion (extracellular to periplasm) | (R)-Pantothenate [extracellular space] <-> (R)-Pantothenate [periplasm] | several | - | WP_089847071.1 | -
Propionate transport via diffusion | Propionate (n-C3:0) [extracellular space] <-> Propionate (n-C3:0) [periplasm] | several | - | WP_089847071.1 or WP_089848842.1 or WP_089849284.1 | -
L-Prolinylglycine transport via diffusion (extracellular to periplasm) | L-Prolinylglycine [extracellular space] <-> L-Prolinylglycine [periplasm] | several | - | WP_089847071.1 | -
L-proline transport via diffusion (extracellular to periplasm) | L-Proline [extracellular space] <-> L-Proline [periplasm] | several | - | WP_089847071.1 | -
Putrescine transport via diffusion (extracellular to periplasm) | Putrescine [extracellular space] <-> Putrescine [periplasm] | several | - | WP_089847071.1 | -
Pyridoxamine transport via diffusion (extracellular) | Pyridoxamine [extracellular space] <-> Pyridoxamine [periplasm] | several | - | WP_089847071.1 | -
Pyridoxine transport via diffusion (extracellular) | Pyridoxine [extracellular space] <-> Pyridoxine [periplasm] | several | - | WP_089847071.1 | -
Pyruvate transport via diffusion (extracellular to periplasm) | Pyruvate [extracellular space] <-> Pyruvate [periplasm] | several | - | WP_089847071.1 or WP_089848842.1 or WP_089849284.1 | -
Quinate transport via diffusion (extracellular to periplasm) | Quinate [extracellular space] <-> Quinate [periplasm] | several | - | WP_089847071.1 | -
Raffinose transport transport via diffusion extracellular to periplasm | Raffinose [extracellular space] <-> Raffinose [periplasm] | several | - | WP_089847071.1 or WP_089848436.1 | -
Ribose transport via diffusion (extracellular to periplasm) | D-Ribose [extracellular space] <-> D-Ribose [periplasm] | several | - | WP_089847071.1 | -
L-serine transport via diffusion (extracellular to periplasm) | L-Serine [extracellular space] <-> L-Serine [periplasm] | several | - | WP_089847071.1 | -
Sulfite transport via diffusion (extracellular to periplasm) | Sulfite [extracellular space] <-> Sulfite [periplasm] | several | - | WP_089847071.1 or WP_089848842.1 or WP_089849284.1 | -
Sulfate transport via diffusion (extracellular to periplasm) | Sulfate [extracellular space] <-> Sulfate [periplasm] | several | - | WP_089847071.1 or WP_089848842.1 or WP_089849284.1 | -
Spermidine transport via diffusion (extracellular to periplasm) | Spermidine [extracellular space] <-> Spermidine [periplasm] | several | - | WP_089847071.1 | -
Succinate transport via diffusion (extracellular to periplasm) | Succinate [extracellular space] <-> Succinate [periplasm] | several | - | WP_089847071.1 | -
Sucrose transport transport via diffusion (extracellular to periplasm) | Sucrose [extracellular space] <-> Sucrose [periplasm] | several | - | WP_089847071.1 | -
Sucrose transport via permease | Sucrose [periplasm] -> Sucrose [cytosol] | several | - | - | -
D-tartrate transport via diffusion (extracellular to periplasm) | D-tartrate [extracellular space] <-> D-tartrate [periplasm] | several | - | WP_089847071.1 | -
Taurine transport via diffusion (extracellular to periplasm) | Taurine [extracellular space] <-> Taurine [periplasm] | several | - | WP_089847071.1 or WP_089848842.1 or WP_089849284.1 | -
Tetrathionate transport via diffusion extracellular to periplasm | Tetrathionate [extracellular space] <-> Tetrathionate [periplasm] | several | - | WP_089847071.1 | -
Thymidine transport via diffusion (extracellular to periplasm) | Thymidine [extracellular space] <-> Thymidine [periplasm] | several | - | WP_089847071.1 | -
Thiamine transport via diffusion (extracellular to periplasm) | Thiamin [extracellular space] <-> Thiamin [periplasm] | several | - | WP_089847071.1 | -
L-threonine transport via diffusion (extracellular to periplasm) | L-Threonine [extracellular space] <-> L-Threonine [periplasm] | several | - | WP_089847071.1 | -
Trimethylamine N-oxide transport via diffusion (extracellular to periplasm) | Trimethylamine N-oxide [extracellular space] <-> Trimethylamine N-oxide [periplasm] | several | - | WP_089847071.1 | -
Trimethylamine transport via diffusion (extracellular to periplasm) | Trimethylamine [extracellular space] <-> Trimethylamine [periplasm] | several | - | WP_089847071.1 | -
Trehalose transport via diffusion (extracellular to periplasm) | Trehalose [extracellular space] <-> Trehalose [periplasm] | several | - | WP_089847071.1 | -
Thiosulfate transport via diffusion (extracellular to periplasm) | Thiosulfate [extracellular space] <-> Thiosulfate [periplasm] | several | - | WP_089847071.1 or WP_089848842.1 or WP_089849284.1 | -
Tetracycline transport via diffusion (extracellular to periplasm) | Tetracycline [extracellular space] <-> Tetracycline [periplasm] | several | - | WP_089847071.1 | -
L-tyrosine transport via diffusion (extracellular to periplasm) | L-Tyrosine [extracellular space] <-> L-Tyrosine [periplasm] | several | - | WP_089847071.1 | -
Urea transport via diffusion (extracellular to periplasm) | Urea [extracellular space] <-> Urea [periplasm] | several | - | WP_089847071.1 | -
L-valine transport via diffusion (extracellular to periplasm) | L-Valine [extracellular space] <-> L-Valine [periplasm] | several | - | WP_089847071.1 or WP_089848842.1 or WP_089849284.1 | -
Xanthine transport via diffusion (extracellular to periplasm) | Xanthine [extracellular space] <-> Xanthine [periplasm] | several | - | WP_089847071.1 | -
Xanthosine transport via diffusion (extracellular to periplasm) | Xanthosine [extracellular space] <-> Xanthosine [periplasm] | several | - | WP_089847071.1 | -
L-xylulose transport via diffusion (extracellular to periplasm) | L-Xylulose [extracellular space] <-> L-Xylulose [periplasm] | several | - | WP_089847071.1 | -
Zinc (Zn+2) transport via diffusion (extracellular to periplasm) | Zinc [extracellular space] <-> Zinc [periplasm] | several | - | WP_089847071.1 or WP_089848842.1 or WP_089849284.1 | -